Riboflavin biosynthesis in Pseudomonas fluvialis

Class: Cofactor biosynthesis. Proteins placed by automatic annotation (unreviewed entries).

Sub-pathway: 2-hydroxy-3-oxobutyl phosphate from D-ribulose 5-phosphate
Step 1 of 1: 3,4-dihydroxy-2-butanone-4-phosphate synthase (EC 4.1.99.12). Genes: ribB (HNP49_000230, A0A7X0BQQ8)
  D-ribulose 5-phosphate = (2S)-2-hydroxy-3-oxobutyl phosphate + formate + H(+) [RHEA:18457]

Sub-pathway: 5-amino-6-(D-ribitylamino)uracil from GTP
Step 1 of 4: GTP cyclohydrolase II (EC 3.5.4.25). Genes: ribA (HNP49_000223, A0A7X0BPN2)
  GTP + 4 H2O = 2,5-diamino-6-hydroxy-4-(5-phosphoribosylamino)-pyrimidine + formate + 2 phosphate + 3 H(+) [RHEA:23704]
Step 2 of 4: diaminohydroxyphosphoribosylaminopyrimidine deaminase (EC 3.5.4.26); 5-amino-6-(5-phosphoribosylamino)uracil reductase (EC 1.1.1.193). Genes: HNP49_000232 (A0A7X0EQC1)
  2,5-diamino-6-hydroxy-4-(5-phosphoribosylamino)-pyrimidine + H2O + H(+) = 5-amino-6-(5-phospho-D-ribosylamino)uracil + NH4(+) [RHEA:21868]
  5-amino-6-(5-phospho-D-ribitylamino)uracil + NADP(+) = 5-amino-6-(5-phospho-D-ribosylamino)uracil + NADPH + H(+) [RHEA:17845]

Sub-pathway: riboflavin from 2-hydroxy-3-oxobutyl phosphate and 5-amino-6-(D-ribitylamino)uracil
Step 1 of 2: 6,7-dimethyl-8-ribityllumazine synthase (EC 2.5.1.78). Genes: ribH (HNP49_000229, A0A7X0BRR9)
  (2S)-2-hydroxy-3-oxobutyl phosphate + 5-amino-6-(D-ribitylamino)uracil = 6,7-dimethyl-8-(1-D-ribityl)lumazine + phosphate + 2 H2O + H(+) [RHEA:26152]
